Desulfonema limicola 5ac10
==========================

Carbohydrate-active enzymes of this genome, by CAZy family (locus or protein name [GenBank protein]).
Taxonomy ID: 45656
Lineage: cellular organisms; Bacteria; Pseudomonadati; Thermodesulfobacteriota; Desulfobacteria; Desulfobacterales; Desulfococcaceae; Desulfonema
Glycoside Hydrolases (GH) in 20 proteins; GlycosylTransferases (GT) in 63 proteins; Polysaccharide Lyases (PL) in 3 proteins; Carbohydrate Esterases (CE) in 2 proteins; Carbohydrate-Binding Modules (CBM) in 8 proteins

GH3
  dnl_53990 (NagZ) [QTA83006.1]
GH13
  dnl_44000 [QTA82037.1]
  dnl_21440 [QTA79862.1]
GH23
  dnl_12300 (MltF) [QTA78983.1]
  dnl_02580 [QTA78049.1]
  dnl_07060 [QTA78484.1]
  dnl_10110 [QTA78776.1]
  dnl_42390 [QTA81882.1]
GH23+CBM50
  dnl_15140 [QTA79258.1]
GH23+CBM50+CBM50
  dnl_63490 [QTA83924.1]
GH23+CBM50+CBM50+CBM50
  dnl_10680 [QTA78828.1]
GH75
  dnl_33340 [QTA81013.1]
GH102
  dnl_13040 (MltA) [QTA79055.1]
GH103
  dnl_41730 [QTA81822.1]
GH123
  dnl_58870 [QTA83477.1]
GH171
  dnl_26470 [QTA80347.1]
GH178
  dnl_04760 [QTA78256.1]
GHnc
  dnl_45400 [QTA82171.1]
GT1
  dnl_44120 [QTA82048.1]
GT2
  dnl_14920 [QTA79236.1]
  dnl_15400 [QTA79282.1]
  dnl_13530 [QTA79100.1]
  dnl_14910 [QTA79235.1]
  dnl_05990 [QTA78377.1]
  dnl_61490 [QTA83734.1]
  dnl_27190 [QTA80416.1]
  dnl_18640 [QTA79589.1]
  dnl_42610 [QTA81904.1]
  dnl_49040 [QTA82527.1]
  dnl_24780 [QTA80185.1]
  dnl_57210 [QTA83321.1]
  dnl_42760 [QTA81919.1]
  dnl_42460 [QTA81889.1]
  dnl_42470 [QTA81890.1]
  dnl_42740 [QTA81917.1]
  dnl_37780 (MftF) [QTA81443.1]
GT2+GT2
  dnl_27180 [QTA80415.1]
GT2+GT4
  dnl_17510 [QTA79480.1]
GT4
  dnl_14720 [QTA79217.1]
  dnl_13620 [QTA79109.1]
  dnl_00710 [QTA77874.1]
  dnl_13710 [QTA79118.1]
  dnl_13600 [QTA79107.1]
  dnl_17570 [QTA79486.1]
  dnl_24810 [QTA80188.1]
  dnl_42580 [QTA81901.1]
  dnl_27130 [QTA80410.1]
  dnl_56540 (fragment) [QTA83258.1]
  dnl_17520 [QTA79481.1]
  dnl_57320 (fragment) [QTA83332.1]
  dnl_56480 [QTA83252.1]
  dnl_17560 [QTA79485.1]
  dnl_44110 [QTA82047.1]
  dnl_43730 [QTA82012.1]
  dnl_42570 [QTA81900.1]
  dnl_59410 [QTA83529.1]
GT5
  dnl_45460 [QTA82177.1]
GT9
  dnl_12630 [QTA79016.1]
  dnl_12620 (RfaF) [QTA79015.1]
  dnl_53280 [QTA82941.1]
  dnl_20930 (fragment) [QTA79811.1]
GT19
  dnl_42950 (LpxB) [QTA81937.1]
GT26
  dnl_57220 (TarA) [QTA83322.1]
GT28
  dnl_44480 (MurG) [QTA82084.1]
GT30
  dnl_00840 (WaaA) [QTA77886.1]
  dnl_50300 [QTA82650.1]
GT35
  dnl_45470 [QTA82178.1]
  dnl_36800 (GlgP) [QTA81347.1]
GT51
  dnl_15600 (MrcB) [QTA79302.1]
  dnl_03370 (Pbpa1) [QTA78124.1]
  dnl_43630 (Pbpa2) [QTA82002.1]
  dnl_35140 (PbpC) [QTA81183.1]
GT105
  dnl_42700 [QTA81913.1]
  dnl_42440 [QTA81887.1]
GT119
  dnl_44490 (FtsW) [QTA82085.1]
  dnl_08040 (MrdB) [QTA78580.1]
GT121
  dnl_61020 [QTA83688.1]
  dnl_17410 [QTA79470.1]
GTnc
  dnl_24820 [QTA80189.1]
  dnl_27140 [QTA80411.1]
PL12
  dnl_13700 [QTA79117.1]
PL37
  dnl_57330 (fragment) [QTA83333.1]
PLnc
  dnl_57140 [QTA83314.1]
CE4
  dnl_28250 [QTA80520.1]
CE11
  dnl_53770 (LpxC) [QTA82984.1]
CBM13+CBM13
  dnl_36720 [QTA81340.1]
CBM20+CBM20+GH77
  dnl_39940 (fragment) [QTA81651.1]
CBM48+GH13
  dnl_17960 (GlgB) [QTA79525.1]
CBM50
  dnl_55930 [QTA83197.1]
  dnl_18220 [QTA79549.1]